Pathway: Carotenoid biosynthesis - Paludisphaera borealis
KEGG pathway pbor00906
Organism: Paludisphaera borealis (Prokaryotes > Bacteria > Planctomycetota > Paludisphaera)
Genes are placed on KEGG's reference pathway by orthology. The organism may not use every step.
Class: Metabolism > Metabolism of terpenoids and polyketides

[Lycopene biosynthesis, geranylgeranyl-PP => lycopene (module M00097, complete in this genome)]
1. Geranylgeranyl diphosphate => Prephytoene diphosphate. 2 Geranylgeranyl diphosphate <=> Diphosphate + Prephytoene diphosphate (R02065, EC 2.5.1.32). Catalysed by 15-cis-phytoene synthase: crtB_1 (BSF38_05208).
2. Prephytoene diphosphate => 15-cis-Phytoene. Prephytoene diphosphate <=> Diphosphate + 15-cis-Phytoene (R04218, EC 2.5.1.32). Catalysed by 15-cis-phytoene synthase: crtB_1.
3. 15-cis-Phytoene => 15,9'-dicis-Phytofluene. Reaction R09653. No gene is listed for this step.
4. 15,9'-dicis-Phytofluene => 9,15,9'-tricis-zeta-Carotene. Reaction R09654. No gene is listed for this step.
5. 9,15,9'-tricis-zeta-Carotene => 9,9'-dicis-zeta-Carotene. Reaction R09655. No gene is listed for this step.
6. 9,9'-dicis-zeta-Carotene => 7,9,9'-tricis-Neurosporene. Reaction R09656. No gene is listed for this step.
7. 7,9,9'-tricis-Neurosporene => 7,9,7',9'-tetracis-Lycopene. Reaction R09658. No gene is listed for this step.
8. 7,9,7',9'-tetracis-Lycopene => Lycopene. Reaction R07512. No gene is listed for this step.
9. From the product of step 2: 15-cis-Phytoene => all-trans-Phytofluene. 15-cis-Phytoene + Acceptor <=> all-trans-Phytofluene + Reduced acceptor (R09692, EC 1.3.99.28, 1.3.99.29, 1.3.99.31). Catalysed by phytoene desaturase: carC (BSF38_05170).
10. all-trans-Phytofluene => all-trans-zeta-Carotene. all-trans-Phytofluene + Acceptor <=> all-trans-zeta-Carotene + Reduced acceptor (R04787, EC 1.3.99.28, 1.3.99.29, 1.3.99.31). Catalysed by phytoene desaturase: carC.
11. all-trans-zeta-Carotene => all-trans-Neurosporene. all-trans-zeta-Carotene + Reduced acceptor + Oxygen <=> all-trans-Neurosporene + 2 H2O + Acceptor (R04798, EC 1.3.99.26, 1.3.99.28, 1.3.99.31). Catalysed by phytoene desaturase: carC.
12. all-trans-Neurosporene => Lycopene. all-trans-Neurosporene + Reduced acceptor + Oxygen <=> Lycopene + Acceptor + 2 H2O (R04800, EC 1.3.99.26, 1.3.99.31). Catalysed by phytoene desaturase: carC.

[Further reactions]
  4,4'-Diaponeurosporen-4-al => 4,4'-Diaponeurosporenic acid. 4,4'-Diaponeurosporen-4-al + Reduced acceptor + Oxygen <=> 4,4'-Diaponeurosporenic acid + Acceptor + H2O (R09728, EC 1.2.99.-). Catalysed by diapolycopene oxygenase: crtP (BSF38_05169).
  Prephytoene diphosphate => 15-cis-Phytoene. Prephytoene diphosphate <=> all-trans-Phytoene + Diphosphate (R07270, EC 2.5.1.32). Catalysed by 15-cis-phytoene synthase: crtB_1.
  4,4'-Diaponeurosporene => 4,4'-Diaponeurosporenic acid. 4,4'-Diaponeurosporene + 3 Reduced acceptor + 3 Oxygen <=> 4,4'-Diaponeurosporenic acid + 3 Acceptor + 4 H2O (R07654). Catalysed by diapolycopene oxygenase: crtP.
  4,4'-Diapolycopene => 4,4'-Diapolycopenedial. 4,4'-Diapolycopene + 4 Reduced acceptor + 4 Oxygen <=> 4,4'-Diapolycopenedial + 4 Acceptor + 6 H2O (R09671, EC 1.14.99.44). Catalysed by diapolycopene oxygenase: crtP.

[Modules complete in this genome]
  Lycopene biosynthesis, geranylgeranyl-PP => lycopene (M00097)
